# RNA homeostasis > mRNA degradation > Exosome RNA surveillance complex > SKI cytoplasmic regulation complex > RNA helicase component *(SKI2)

Organism: Solanum tuberosum
Source: MapMan bin assignment (Mercator4 v7, UniTato)

Genes assigned to this bin (1):
- Soltu.DM.06G003370

Identifier: 16.1.4.5.1
Parent bin: RNA homeostasis > mRNA degradation > Exosome RNA surveillance complex > SKI cytoplasmic regulation complex
